Organism: Trebonia kvetii. Proteins placed by automatic annotation (unreviewed entries).

Sub-pathway: phenylpyruvate from prephenate
Step 1 of 1: prephenate dehydratase (EC 4.2.1.51). Genes: pheA (EAS64_29725, A0A6P2BS27)
  prephenate + H(+) = 3-phenylpyruvate + CO2 + H2O [RHEA:21648]

Pathway: L-phenylalanine biosynthesis (amino-acid biosynthesis) in Trebonia kvetii.
